Organism: Macaca mulatta

Receptors in cell-cell communication lists:
1. CD69: listed by ConnectomeDB2025; inferred from the human pair; PMID 28783682

Ligand: MYL12B